# Coenzyme metabolism > S-adenosyl methionine (SAM) cycle

Organism: Triticum aestivum
Source: MapMan bin assignment (PLAZA 5.0)

Coenzyme metabolism > S-adenosyl methionine (SAM) cycle > S-adenosyl methionine synthetase (13):
LOC100146080, LOC123048309, LOC123061198, LOC123078269, LOC123127932, LOC123127933, LOC123136783, LOC123137699, LOC123137700, LOC123145026, LOC123145027, TraesCS3B03G0572600, TraesCS6D03G0354700

Coenzyme metabolism > S-adenosyl methionine (SAM) cycle > S-adenosyl homocysteine hydrolase (6):
LOC123190618, LOC123054799, LOC123054777, LOC123190642, LOC123046944, SAHH

Identifier: 7.3
Parent bin: Coenzyme metabolism
Child terms with annotated genes: Coenzyme metabolism > S-adenosyl methionine (SAM) cycle > S-adenosyl methionine synthetase (13); Coenzyme metabolism > S-adenosyl methionine (SAM) cycle > S-adenosyl homocysteine hydrolase (6)
